A KEGG organism pathway
Organism: Treponema ruminis (Prokaryotes > Bacteria > Spirochaetota > Treponema)
The steps and any description are KEGG's general ones. This genome's genes are matched to them by orthology.

Reactions
* Fumarate <=> (S)-Malate. (S)-Malate <=> Fumarate + H2O (R01082, EC 4.2.1.2). Catalysed by fumarate hydratase, class I: DYE50_04395.
* Acetyl-CoA => Pyruvate. 2 Reduced ferredoxin + Acetyl-CoA + CO2 + 2 H+ <=> 2 Oxidized ferredoxin + Pyruvate + CoA (R01196, EC 1.2.7.1). Catalysed by pyruvate-ferredoxin/flavodoxin oxidoreductase: nifJ (DYE50_01910).
* Acetyl-CoA => Pyruvate. Pyruvate + CoA + Oxidized flavodoxin <=> Acetyl-CoA + CO2 + Reduced flavodoxin (R10866, EC 1.2.8.1). Catalysed by pyruvate-ferredoxin/flavodoxin oxidoreductase: nifJ.
* Pyruvate => Phosphoenolpyruvate. ATP + Pyruvate + Orthophosphate <=> AMP + Phosphoenolpyruvate + Diphosphate (R00206, EC 2.7.9.1). Catalysed by pyruvate, orthophosphate dikinase: DYE50_01030.
* 2-Oxoglutarate => Isocitrate. Isocitrate + NADP+ <=> 2-Oxoglutarate + CO2 + NADPH + H+ (R00267, EC 1.1.1.42). Catalysed by isocitrate dehydrogenase: DYE50_09830.
* Isocitrate => cis-Aconitate. Isocitrate <=> cis-Aconitate + H2O (R01900, EC 4.2.1.3). Catalysed by aconitate hydratase A / 2-methylisocitrate dehydratase: DYE50_06920.
* cis-Aconitate => Citrate. Citrate <=> cis-Aconitate + H2O (R01325, EC 4.2.1.3). Catalysed by aconitate hydratase A / 2-methylisocitrate dehydratase: DYE50_06920.
* Formate + Tetrahydrofolate => 10-Formyltetrahydrofolate. Tetrahydrofolate + Formate + ATP <=> ADP + Orthophosphate + 10-Formyltetrahydrofolate (R00943, EC 6.3.4.3). Catalysed by formate--tetrahydrofolate ligase: DYE50_08545.
* 10-Formyltetrahydrofolate => 5,10-Methenyltetrahydrofolate. 5,10-Methenyltetrahydrofolate + H2O <=> 10-Formyltetrahydrofolate + H+ (R01655, EC 3.5.4.9). Catalysed by methylenetetrahydrofolate dehydrogenase (NADP+) / methenyltetrahydrofolate cyclohydrolase: DYE50_01095.
* 5,10-Methenyltetrahydrofolate => 5,10-Methylenetetrahydrofolate. 5,10-Methylenetetrahydrofolate + NADP+ <=> 5,10-Methenyltetrahydrofolate + NADPH (R01220, EC 1.5.1.5). Catalysed by methylenetetrahydrofolate dehydrogenase (NADP+) / methenyltetrahydrofolate cyclohydrolase: DYE50_01095.
* 5,10-Methylenetetrahydrofolate => 5-Methyltetrahydrofolate. 5-Methyltetrahydrofolate + NAD+ <=> 5,10-Methylenetetrahydrofolate + NADH + H+ (R07168, EC 1.5.1.54). Catalysed by methylenetetrahydrofolate reductase (NADH): metF (DYE50_01035).
* Acetyl phosphate <=> Acetate. ATP + Acetate <=> ADP + Acetyl phosphate (R00315, EC 2.7.2.1). Catalysed by acetate kinase: DYE50_02985.
* Acetate => Acetyl-CoA. ATP + Acetate + CoA <=> AMP + Diphosphate + Acetyl-CoA (R00235, EC 6.2.1.1). Catalysed by acetyl-CoA synthetase: DYE50_10655.

The pathway described above: Carbon fixation pathways in prokaryotes - Treponema ruminis
KEGG pathway tri00720
Class: Metabolism > Energy metabolism
